MapMan bin: Cytoskeleton organisation > microtubular network > microtubule Tubulin heterodimer formation > Augmin gamma-Tubulin Ring Complex recruiting complex > component AUG8
Species: Durio zibethinus
Database: MapMan bin assignment (PLAZA 5.0)
Identifier: 20.1.2.2.8
Parent bin: Cytoskeleton organisation > microtubular network > microtubule Tubulin heterodimer formation > Augmin gamma-Tubulin Ring Complex recruiting complex

Genes assigned to this bin (3):
- Duzib150G0605
- Duzib168G1759
- Duzib187G0132
